A KEGG organism pathway
Organism: Janibacter sp. YB324 (Prokaryotes > Bacteria > Actinomycetota > Janibacter)
The steps and any description are KEGG's general ones. This genome's genes are matched to them by orthology.
Only part of this genome's gene assignments is listed here.

Reaction sequence 1:
1. L-Valine <=> 3-Methyl-2-oxobutanoic acid. L-Valine + 2-Oxoglutarate <=> 3-Methyl-2-oxobutanoic acid + L-Glutamate (R01214, EC 2.6.1.42). Catalysed by branched-chain amino acid aminotransferase: H7A72_04640, H7A72_07130.
2. 3-Methyl-2-oxobutanoic acid => 2-Dehydropantoate. 5,10-Methylenetetrahydrofolate + 3-Methyl-2-oxobutanoic acid + H2O <=> Tetrahydrofolate + 2-Dehydropantoate (R01226, EC 2.1.2.11). Catalysed by 3-methyl-2-oxobutanoate hydroxymethyltransferase: panB (H7A72_09275).
3. 2-Dehydropantoate <=> (R)-Pantoate. (R)-Pantoate + NADP+ <=> 2-Dehydropantoate + NADPH + H+ (R02472, EC 1.1.1.169). Catalysed by 2-dehydropantoate 2-reductase: H7A72_14475.
4. New starting compound: L-Aspartate => beta-Alanine. L-Aspartate <=> beta-Alanine + CO2 (R00489, EC 4.1.1.11). Catalysed by aspartate 1-decarboxylase: H7A72_13170.
5. (R)-Pantoate + beta-Alanine => Pantothenate. ATP + (R)-Pantoate + beta-Alanine <=> AMP + Diphosphate + Pantothenate (R02473, EC 6.3.2.1). Catalysed by pantoate--beta-alanine ligase: H7A72_13175.

Reaction sequence 2:
1. Pantothenate => D-4'-Phosphopantothenate. ATP + Pantothenate <=> ADP + D-4'-Phosphopantothenate (R03018, EC 2.7.1.33). Catalysed by type I pantothenate kinase: H7A72_12425.
2. D-4'-Phosphopantothenate => (R)-4'-Phosphopantothenoyl-L-cysteine. CTP + D-4'-Phosphopantothenate + L-Cysteine <=> CMP + Diphosphate + (R)-4'-Phosphopantothenoyl-L-cysteine (R04231, EC 6.3.2.5). Catalysed by phosphopantothenoylcysteine decarboxylase / phosphopantothenate---cysteine ligase: coaBC (H7A72_08825).
3. (R)-4'-Phosphopantothenoyl-L-cysteine => Pantetheine 4'-phosphate. (R)-4'-Phosphopantothenoyl-L-cysteine <=> Pantetheine 4'-phosphate + CO2 (R03269, EC 4.1.1.36). Catalysed by phosphopantothenoylcysteine decarboxylase / phosphopantothenate---cysteine ligase: coaBC.
4. Pantetheine 4'-phosphate <=> Dephospho-CoA. ATP + Pantetheine 4'-phosphate <=> Diphosphate + Dephospho-CoA (R03035, EC 2.7.7.3). Catalysed by pantetheine-phosphate adenylyltransferase: coaD (H7A72_04785).
5. Dephospho-CoA => CoA. ATP + Dephospho-CoA <=> ADP + CoA (R00130, EC 2.7.1.24). Catalysed by dephospho-CoA kinase: H7A72_08555.

Further reactions:
* CoA + Apo-[acyl-carrier protein] => Acyl-carrier protein + Adenosine 3',5'-bisphosphate. CoA + Apo-[acyl-carrier protein] <=> Adenosine 3',5'-bisphosphate + Acyl-carrier protein (R01625, EC 2.7.8.7). Catalysed by holo-[acyl-carrier protein] synthase: H7A72_11975, H7A72_12415.
* Pyruvate => (S)-2-Acetolactate. (S)-2-Acetolactate + CO2 <=> 2 Pyruvate (R00226, EC 2.2.1.6). Catalysed by acetolactate synthase I/II/III large subunit: H7A72_04610; acetolactate synthase I/III small subunit: ilvN (H7A72_04615).
* (S)-2-Acetolactate => (R)-2,3-Dihydroxy-3-methylbutanoate. (R)-2,3-Dihydroxy-3-methylbutanoate + NADP+ <=> (S)-2-Acetolactate + NADPH + H+ (R04439, EC 1.1.1.86). Catalysed by ketol-acid reductoisomerase: ilvC (H7A72_04620).
* (R)-2,3-Dihydroxy-3-methylbutanoate => 3-Methyl-2-oxobutanoic acid. (R)-2,3-Dihydroxy-3-methylbutanoate <=> 3-Methyl-2-oxobutanoic acid + H2O (R04441, EC 4.2.1.9). Catalysed by dihydroxy-acid dehydratase: ilvD (H7A72_04630).
* Pantetheine => Pantetheine 4'-phosphate. ATP + Pantetheine <=> ADP + Pantetheine 4'-phosphate (R02971, EC 2.7.1.33). Catalysed by type I pantothenate kinase: H7A72_12425.
* N-((R)-Pantothenoyl)-L-cysteine => (R)-4'-Phosphopantothenoyl-L-cysteine. ATP + N-((R)-Pantothenoyl)-L-cysteine <=> ADP + (R)-4'-Phosphopantothenoyl-L-cysteine (R04391, EC 2.7.1.33). Catalysed by type I pantothenate kinase: H7A72_12425.

Name of this pathway: Pantothenate and CoA biosynthesis - Janibacter sp. YB324
KEGG pathway jay00770
Class: Metabolism > Metabolism of cofactors and vitamins

Modules complete in this genome:
* Valine/isoleucine biosynthesis, pyruvate => valine / 2-oxobutanoate => isoleucine (M00019)
* Pantothenate biosynthesis, valine/L-aspartate => pantothenate (M00119)
* Coenzyme A biosynthesis, pantothenate => CoA (M00120)
